Lysine metabolism in Bacillus cereus Rock3 28
Subsystem of AGORA2 Bacillus cereus Rock3 28, a genome-scale metabolic model of Bacillus cereus Rock3 28, version 2.01. It holds 9 reactions and 7 genes.

- 2-Oxoglutarate + N6-Acetyl-LL-2,6-diaminoheptanedioate ⇌ N Acetyl L 2 amino 6 oxopimelate + L-glutamate in the cytosol. Acetyl-L,L-diaminopimelate aminotransferase (EC 2.6.1.-), encoded by Bacillus_cereus_Rock3_28__.RAST.CDS.3890.
- Water + N6-Acetyl-LL-2,6-diaminoheptanedioate → LL-2,6-Diaminoheptanedioate + Acetate in the cytosol. N-acetyl-L,L-diaminopimelate deacetylase irreversible, encoded by Bacillus_cereus_Rock3_28__.RAST.CDS.3868.
- LL-2,6-Diaminoheptanedioate ⇌ meso-2,6-Diaminoheptanedioate in the cytosol. diaminopimelate epimerase (EC 5.1.1.7), encoded by Bacillus_cereus_Rock3_28__.RAST.CDS.4848.
- meso-2,6-Diaminoheptanedioate + proton → Carbon dioxide + L-lysine in the cytosol. diaminopimelate decarboxylase (EC 4.1.1.20), encoded by Bacillus_cereus_Rock3_28__.RAST.CDS.1316 or Bacillus_cereus_Rock3_28__.RAST.CDS.5795.
- L-lysine ⇌ (3S)-3,6-Diaminohexanoate in the cytosol. Lysine 2,3-aminomutase (EC 5.4.3.2), encoded by Bacillus_cereus_Rock3_28__.RAST.CDS.2080.
- proton + L-lysine → 1,5-Diaminopentane + Carbon dioxide in the cytosol. lysine decarboxylase (EC 4.1.1.18), encoded by Bacillus_cereus_Rock3_28__.RAST.CDS.3847.
- L-Aspartate 4-semialdehyde + Pyruvate → 2,3-Dihydrodipicolinate + 2 Water + proton in the cytosol. dihydrodipicolinate synthase (EC 4.3.3.7), no gene assigned.
- 2,3-Dihydrodipicolinate + proton + Nicotinamide adenine dinucleotide phosphate - reduced ⇌ Nicotinamide adenine dinucleotide phosphate + 2,3,4,5-Tetrahydrodipicolinate in the cytosol. Dihydrodipicolinate reductase (NADPH), reversible (EC 1.3.1.26), no gene assigned.
- L-2-Amino-6-oxopimelate → Water + proton + 2,3,4,5-Tetrahydrodipicolinate in the cytosol. L-2-Amino-6-oxopimelate conversion to 2,3,4,5-Tetrahydrodipicolinate (spontaneous), no gene assigned.